One subsystem of Gut microbiome atlas model msp_0822, a genome-scale metabolic model of unclassified Oscillospiraceae (metagenomic species pangenome msp_0822): 22 reactions.
The model file names no subsystems; reactions are grouped by the subsystem or pathway that their identifiers have in BiGG, VMH, KEGG or MetaCyc, so a group may be only a fragment of its pathway.

reaction | equation | compartment | EC | gene rule | PMID
ATP:L-aspartate 4-phosphotransferase | ATP + L-Aspartate + H+ ⇌ ADP + 4-Phospho-L-aspartate | cytosol | 2.7.2.4 | - | -
L-Aspartate-4-semialdehyde:NADP+ oxidoreductase (phosphorylating) | NADP + Phosphate + L-Aspartate4-semialdehyde ⇌ NADPH + 4-Phospho-L-aspartate | cytosol | 1.2.1.11 | - | -
L-O-Phosphoserine phosphohydrolase | H2O + phosphoserine → Phosphate + L-Serine + H+ | cytosol | 3.1.3.3 | - | -
L-serine ammonia-lyase | L-Serine → NH3 + Pyruvate | cytosol | 4.2.1.13, 4.3.1.15, 4.3.1.17, 4.3.1.19 | - | -
5,10-Methylenetetrahydrofolate:glycine hydroxymethyltransferase | H2O + Glycine + 5-10-Methylenetetrahydrofolate ⇌ L-Serine + Tetrahydrofolate | cytosol | 2.1.2.1 | - | -
L-Serine hydro-lyase (adding indoleglycerol-phosphate) | L-Serine + Indoleglycerol phosphate → H2O + L-Tryptophan + Glyceraldehyde3-phosphate | cytosol | 4.2.1.20 | - | -
S-aminomethyldihydrolipoylprotein:(6S)-tetrahydrofolate | Tetrahydrofolate + S-Aminomethyldihydrolipoylprotein ⇌ NH3 + 5-10-Methylenetetrahydrofolate + Dihydrolipolprotein | cytosol | 2.1.2.10 | - | -
dihydrolipoylprotein:NAD+ oxidoreductase | NAD + Dihydrolipolprotein ⇌ NADH + H+ + Lipoylprotein | cytosol | 1.8.1.4 | - | -
glycine:lipoylprotein oxidoreductase (decarboxylating and | Glycine + H+ + Lipoylprotein → CO2 + S-Aminomethyldihydrolipoylprotein | cytosol | 1.4.4.2 | - | -
L-Cystathionine Lysteine-lyase (deaminating) | H2O + Cystathionine ⇌ NH3 + L-Cysteine + 2-Oxobutyrate | cytosol | 4.4.1.1 | - | -
D-Glycerate:NADP+ 2-oxidoreductase | NADH + H+ + Hydroxypyruvate → NAD + Glycerate | cytosol | 1.1.1.26, 1.1.1.29, 1.1.1.81 | - | -
D-Glycerate:NADP+ 2-oxidoreductase | NADPH + H+ + Hydroxypyruvate → NADP + Glycerate | cytosol | 1.1.1.79, 1.1.1.81 | - | -
ATP:L-homoserine O-phosphotransferase | ATP + L-Homoserine → ADP + O-Phospho-L-homoserine | cytosol | 2.7.1.39 | - | -
O-Phospho-L-homoserine phospho-lyase (adding water) | H2O + O-Phospho-L-homoserine → Phosphate + H+ + L-Threonine | cytosol | 4.2.3.1, 4.2.99.2 | - | -
L-threonine ammonia-lyase | L-Threonine → NH3 + 2-Oxobutyrate | cytosol | 4.3.1.19 | - | -
L-Allothreonine acetaldehyde-lyase | L-Allothreonine → Glycine + Acetaldehyde | cytosol | 4.1.2.5 | - | -
Glycine:2-oxoglutarate aminotransferase | 2-Oxoglutarate + Glycine ⇌ L-Glutamate + Glyoxalate | cytosol | 2.6.1.4 | - | -
3-Phosphoserine:2-oxoglutarate aminotransferase | 2-Oxoglutarate + phosphoserine ⇌ L-Glutamate + 3-Phosphonooxypyruvate | cytosol | 2.6.1.52 | - | -
L-2,4-diaminobutyrate:2-oxoglutarate 4-aminotransferase | L-Glutamate + L-Aspartate4-semialdehyde ⇌ 2-Oxoglutarate + L-2,4-Diaminobutyrate | cytosol | 2.6.1.76 | - | -
L-2,4-diaminobutanoate carboxy-lyase | H+ + L-2,4-Diaminobutyrate → CO2 + 1,3-Propanediamine | cytosol | 4.1.1.86 | - | -
3-Phospho-D-glycerate:NAD+ 2-oxidoreductase | NADH + H+ + 3-Phosphonooxypyruvate → NAD + 3-Phosphoglycerate | cytosol | 1.1.1.95 | - | -
L-Threonine acetaldehyde-lyase | Glycine + Acetaldehyde → L-Threonine | cytosol | 4.1.2.5 | - | -

Subsystem: Glycine, serine and threonine metabolism